Vesicle trafficking > ER export trafficking > Coat protein II (COPII) coatomer machinery > coat protein recruiting
Quercus lobata, MapMan bin assignment (PLAZA 5.0)

Identifier: 22.1.1.2
Parent bin: Vesicle trafficking > ER export trafficking > Coat protein II (COPII) coatomer machinery
Child terms with annotated genes: Vesicle trafficking > ER export trafficking > Coat protein II (COPII) coatomer machinery > coat protein recruiting > small GTPase (Sar1) (8); Vesicle trafficking > ER export trafficking > Coat protein II (COPII) coatomer machinery > coat protein recruiting > guanyl-nucleotide exchange factor (Sec12) (2); Vesicle trafficking > ER export trafficking > Coat protein II (COPII) coatomer machinery > coat protein recruiting > Sar1-GTPase-regulating protein (Sec16) (3)

Vesicle trafficking > ER export trafficking > Coat protein II (COPII) coatomer machinery > coat protein recruiting > small GTPase (Sar1) (8):
- LOC115978947 (GTP-binding protein SAR2-like)
- LOC115979169 (GTP-binding protein SAR1A-like)
- LOC115982062 (GTP-binding protein SAR1A-like)
- LOC115994359 (GTP-binding protein SAR1A-like)
- LOC115994360 (GTP-binding protein SAR1A)
- QL03p018432
- QL03p018523
- SAR2 (secretion-associated RAS GTPase 2)

Vesicle trafficking > ER export trafficking > Coat protein II (COPII) coatomer machinery > coat protein recruiting > guanyl-nucleotide exchange factor (Sec12) (2):
LOC115968393, LOC115972866

Vesicle trafficking > ER export trafficking > Coat protein II (COPII) coatomer machinery > coat protein recruiting > Sar1-GTPase-regulating protein (Sec16) (3):
- LOC115972255 (protein transport protein SEC16B homolog)
- LOC115984384 (protein transport protein SEC16B homolog)
- LOC115986318 (protein transport protein SEC16B homolog)
